FAD biosynthesis in Magnetovibrio blakemorei

Class: Cofactor biosynthesis. Proteins placed by automatic annotation (unreviewed entries).

Sub-pathway: FAD from FMN
Step 1 of 1: FAD synthase (EC 2.7.7.2); riboflavin kinase (EC 2.7.1.26). Genes: BEN30_09015 (A0A1E5Q8F3)
  FMN + ATP + H(+) = FAD + diphosphate [RHEA:17237]
  riboflavin + ATP = FMN + ADP + H(+) [RHEA:14357]
